Organism: Eucalyptus grandis
Source: MapMan bin assignment (PLAZA 5.0)

Genes assigned to this bin (2):
- Eucgr.L00648
- LOC104428692 (DNA topoisomerase 3-beta)

MapMan bin: RNA biosynthesis > RNA polymerase II-dependent transcription > transcription termination > R-loop removal > type-1A topoisomerase (TOP3b)
Identifier: 15.3.6.2.3
Parent bin: RNA biosynthesis > RNA polymerase II-dependent transcription > transcription termination > R-loop removal
